Protein neddylation in Monilinia vaccinii-corymbosi

Class: Protein modification. Proteins placed by automatic annotation (unreviewed entries).

Other members. Genes: DSL72_003736 (A0A8A3P0F7), DSL72_005922 (A0A8A3PH57)
